Organism: Solanum lycopersicum

Receptors in cell-cell communication lists:
- K4BNZ9: listed by PlantPhoneDB; from orthologs

Ligand: K4CFF3